Cytoskeleton organisation > microfilament network > actin polymerisation > formin actin filament elongation factor activities
Aquilegia oxysepala, MapMan bin assignment (PLAZA 5.0)

Identifier: 20.2.2.6
Parent bin: Cytoskeleton organisation > microfilament network > actin polymerisation
Child terms with annotated genes: Cytoskeleton organisation > microfilament network > actin polymerisation > formin actin filament elongation factor activities > group-I formin (7); Cytoskeleton organisation > microfilament network > actin polymerisation > formin actin filament elongation factor activities > group-II formin (3)

Cytoskeleton organisation > microfilament network > actin polymerisation > formin actin filament elongation factor activities > group-I formin (7):
Aqoxy1G03816, Aqoxy2G04167, Aqoxy3G03145, Aqoxy4G00893, Aqoxy4G02131, Aqoxy5G00710, Aqoxy6G02667

Cytoskeleton organisation > microfilament network > actin polymerisation > formin actin filament elongation factor activities > group-II formin (3):
Aqoxy1G00214, Aqoxy2G00599, Aqoxy3G03507
